A KEGG organism pathway
Organism: Streptococcus ratti (Prokaryotes > Bacteria > Bacilli > Streptococcus)
The steps and any description are KEGG's general ones. This genome's genes are matched to them by orthology.

## Reaction sequence 1
(1) Pyruvate + Thiamin diphosphate => 2-(alpha-Hydroxyethyl)thiamine diphosphate. Pyruvate + Thiamin diphosphate <=> 2-(alpha-Hydroxyethyl)thiamine diphosphate + CO2 (R00014, EC 1.2.4.1). Catalysed by pyruvate dehydrogenase E1 component subunit alpha: FY406_03475; pyruvate dehydrogenase E1 component subunit beta: FY406_03480.
(2) 2-(alpha-Hydroxyethyl)thiamine diphosphate + Enzyme N6-(lipoyl)lysine <=> [Dihydrolipoyllysine-residue acetyltransferase] S-acetyldihydrolipoyllysine + Thiamin diphosphate (R03270, EC 1.2.4.1). Catalysed by pyruvate dehydrogenase E1 component subunit alpha: FY406_03475; pyruvate dehydrogenase E1 component subunit beta: FY406_03480.
(3) [Dihydrolipoyllysine-residue acetyltransferase] S-acetyldihydrolipoyllysine => Acetyl-CoA + Enzyme N6-(dihydrolipoyl)lysine. Acetyl-CoA + Enzyme N6-(dihydrolipoyl)lysine <=> CoA + [Dihydrolipoyllysine-residue acetyltransferase] S-acetyldihydrolipoyllysine (R02569, EC 2.3.1.12). Catalysed by pyruvate dehydrogenase E2 component (dihydrolipoyllysine-residue acetyltransferase): FY406_03485, FY406_09900.
- Alternative to steps 1-3: Pyruvate => Acetyl-CoA. Pyruvate + CoA + NAD+ <=> Acetyl-CoA + CO2 + NADH + H+ (R00209, EC 1.2.1.104). Catalysed by pyruvate dehydrogenase E1 component subunit alpha: FY406_03475; pyruvate dehydrogenase E1 component subunit beta: FY406_03480; dihydrolipoyl dehydrogenase: lpdA (FY406_03490), lpdA (FY406_09915); pyruvate dehydrogenase E2 component (dihydrolipoyllysine-residue acetyltransferase): FY406_03485, FY406_09900.
(4) Enzyme N6-(dihydrolipoyl)lysine <=> Enzyme N6-(lipoyl)lysine. Enzyme N6-(dihydrolipoyl)lysine + NAD+ <=> Enzyme N6-(lipoyl)lysine + NADH + H+ (R07618, EC 1.8.1.4). Catalysed by dihydrolipoyl dehydrogenase: lpdA.

## Further reactions
- Dihydrolipoylprotein <=> Lipoylprotein. Dihydrolipoylprotein + NAD+ <=> Lipoylprotein + NADH + H+ (R03815, EC 1.8.1.4). Catalysed by dihydrolipoyl dehydrogenase: lpdA.
- (R)-Lipoate => Lipoyl-AMP. ATP + (R)-Lipoate <=> Diphosphate + Lipoyl-AMP (R07770, EC 6.3.1.20). Catalysed by lipoate---protein ligase: FY406_03495.
- Octanoic acid => [Lipoyl-carrier protein E2]-N6-octanoyl-L-lysine. ATP + Octanoic acid + Lipoyl-carrier protein E2 <=> [Lipoyl-carrier protein E2]-N6-octanoyl-L-lysine + AMP + Diphosphate (R12429, EC 6.3.1.20). Catalysed by lipoate---protein ligase: FY406_03495.
- (R)-Lipoate => Lipoylprotein. ATP + (R)-Lipoate + Glycine cleavage system H <=> Lipoylprotein + AMP + Diphosphate (R12433, EC 6.3.1.20). Catalysed by lipoate---protein ligase: FY406_03495.
- Dihydrolipoate => Dihydrolipoyl-AMP. ATP + Dihydrolipoate <=> Dihydrolipoyl-AMP + Diphosphate (R12434). Catalysed by lipoate---protein ligase: FY406_03495.
- (R)-Lipoate => Enzyme N6-(lipoyl)lysine. ATP + (R)-Lipoate + Lipoyl-carrier protein E2 <=> Enzyme N6-(lipoyl)lysine + AMP + Diphosphate (R12449, EC 6.3.1.20). Catalysed by lipoate---protein ligase: FY406_03495.

The pathway described above: Lipoic acid metabolism - Streptococcus ratti
KEGG pathway srat00785
Class: Metabolism > Metabolism of cofactors and vitamins

## Modules complete in this genome
- Pyruvate oxidation, pyruvate => acetyl-CoA (M00307)
